RNA biosynthesis > transcriptional regulation > transcription factor (GRAS)
Marchantia polymorpha, MapMan bin assignment (MapMan store resource 538)

Identifier: 15.5.12
Parent bin: RNA biosynthesis > transcriptional regulation

Genes assigned to this bin (11):
mapoly0001s0385, mapoly0003s0271, mapoly0014s0183, mapoly0031s0041, mapoly0047s0034, mapoly0058s0044, mapoly0064s0023, mapoly0065s0089, mapoly0079s0062, mapoly0194s0011, mapoly1576s0001
